Organism: Desulfurella amilsii. Proteins placed by automatic annotation (unreviewed entries).

Sub-pathway: 5-aminolevulinate from L-glutamyl-tRNA(Glu)
Step 1 of 2: glutamyl-tRNA reductase (EC 1.2.1.70). Genes: hemA (DESAMIL20_1913, A0A1X4XXU5)
  (S)-4-amino-5-oxopentanoate + tRNA(Glu) + NADP(+) = L-glutamyl-tRNA(Glu) + NADPH + H(+) [RHEA:12344]
Step 2 of 2: glutamate-1-semialdehyde 2,1-aminomutase (EC 5.4.3.8). Genes: hemL (DESAMIL20_55, A0A1X4XZH7)
  (S)-4-amino-5-oxopentanoate = 5-aminolevulinate [RHEA:14265]

Sub-pathway: coproporphyrinogen-III from 5-aminolevulinate
Step 1 of 4: porphobilinogen synthase (EC 4.2.1.24). Genes: DESAMIL20_932 (A0A1X4XV14)
  2 5-aminolevulinate = porphobilinogen + 2 H2O + H(+) [RHEA:24064]
Step 2 of 4: hydroxymethylbilane synthase (EC 2.5.1.61). Genes: DESAMIL20_1914 (A0A1X4XXV4)
  4 porphobilinogen + H2O = hydroxymethylbilane + 4 NH4(+) [RHEA:13185]
Step 4 of 4: uroporphyrinogen decarboxylase (EC 4.1.1.37). Genes: DESAMIL20_1416 (A0A1X4XWF2)
  uroporphyrinogen III + 4 H(+) = coproporphyrinogen III + 4 CO2 [RHEA:19865]

Pathway: protoporphyrin-IX biosynthesis (porphyrin-containing compound metabolism) in Desulfurella amilsii.
